Betaine biosynthesis via choline pathway in Pseudarthrobacter psychrotolerans

Class: Amine and polyamine biosynthesis. Proteins placed by automatic annotation (unreviewed entries).

Sub-pathway: betaine aldehyde from choline (cytochrome c reductase route)
Step 1 of 1: choline dehydrogenase (EC 1.1.99.1). Genes: betA (GU243_15185, A0A6P1NPX8)
  choline + A = betaine aldehyde + AH2 [RHEA:17433]
